DNA replication in Flavobacterium nackdongense

Class: Genetic information processing. Proteins placed by automatic annotation (unreviewed entries).

Member: ribonucleoside-diphosphate reductase (EC 1.17.4.1). Genes: E1750_09045 (A0A4P6YDI5)
  a 2'-deoxyribonucleoside 5'-diphosphate + [thioredoxin]-disulfide + H2O = a ribonucleoside 5'-diphosphate + [thioredoxin]-dithiol [RHEA:23252]
Other members. Genes: E1750_09030 (A0A4P6Y837)
